Organism: Candidatus Pantoea deserta. Proteins placed by automatic annotation (unreviewed entries).

Sub-pathway: prephenate from chorismate
Step 1 of 1: chorismate mutase (EC 5.4.99.5); prephenate dehydrogenase (EC 1.3.1.12). Genes: BBB56_14965 (A0A3N4NS21)
  chorismate = prephenate [RHEA:13897]
  prephenate + NAD(+) = 3-(4-hydroxyphenyl)pyruvate + CO2 + NADH [RHEA:13869]
Step 1 of 1: chorismate mutase (EC 5.4.99.5); prephenate dehydratase (EC 4.2.1.51). Genes: BBB56_14970 (A0A3N4NTD7)
  chorismate = prephenate [RHEA:13897]
  prephenate + H(+) = 3-phenylpyruvate + CO2 + H2O [RHEA:21648]

Pathway: prephenate biosynthesis (metabolic intermediate biosynthesis) in Candidatus Pantoea deserta.
